Folate biosynthesis in Zymoseptoria brevis
Subsystem of Zymoseptoria_brevis_gca_000966595.ASM96659v1-M-810.5470989024957 (icakin/zt-temperature-prothioconazole), a genome-scale metabolic model of Zymoseptoria brevis. It holds 8 reactions and 8 genes.
The model file names no subsystems; reactions are grouped by the subsystem or pathway that their identifiers have in BiGG, VMH, KEGG or MetaCyc, so a group may be only a fragment of its pathway.

reaction | equation | compartment | EC | gene rule | PMID
UF01241_C: chorismate:L-glutamine aminotransferase (2.6.1.85) | chorismate(2-) + L-glutamine zwitterion -> 4-amino-4-deoxychorismate(1-) + L-glutamate | cytosol | 2.6.1.85 | KJX98968 | -
UF01954_C: 4-amino-4-deoxychorismate pyruvate-lyase (4.1.3.38) | 4-amino-4-deoxychorismate(1-) -> 4-aminobenzoate + H+ + pyruvate | cytosol | 4.1.3.38 | KJY00603 or KJY01762 | -
UF01151_C: 6-(hydroxymethyl)-7.8-dihydropterin:4-aminobenzoate 2-amino-4-hydroxydihydropteridine-6-methenyltransferase (2.5.1.15) | 2-amino-6-(hydroxymethyl)-7,8-dihydropteridin-4-one + 4-aminobenzoate -> 7,8-dihydropteroate + water | cytosol | 2.5.1.15 | KJX92193 | -
UF02361_C: 7.8-dihydropteroate:L-glutamate ligase (ADP-forming) (6.3.2.12|6.3.2.17) | ATP(4-) + 7,8-dihydropteroate + L-glutamate -> ADP(3-) + dihydrofolate(2-) + H+ + hydrogenphosphate | cytosol | 6.3.2.12, 6.3.2.17 | KJX92798 | -
UF02362_C: Tetrahydrofolate:L-glutamate gamma-ligase (ADP-forming) (6.3.2.17) | ATP(4-) + L-glutamate + tetrahydropteroyl di-L-glutamate -> ADP(3-) + H+ + hydrogenphosphate + tetrahydropteroyltri-L-glutamate(4-) | cytosol | 6.3.2.17 | KJX98654 | -
UF02363_C: Tetrahydrofolate:L-glutamate gamma-ligase (ADP-forming) (6.3.2.17) | ATP(4-) + L-glutamate + (6S)-5,6,7,8-tetrahydrofolate -> ADP(3-) + H+ + hydrogenphosphate + tetrahydropteroyl di-L-glutamate | cytosol | 6.3.2.17 | KJX98654 | -
UF01616_C: 7,8-dihydroneopterin-3'-triphosphate phosphohydrolase (alkaline optimum) (3.6.1.-) | 7,8-dihydroneopterin 3'-triphosphate(4-) + 3 water -> 7,8-dihydroneopterin + 3 hydrogenphosphate + 2 H+ | cytosol | 3.1.3.1, 3.1.3.54, 3.1.7.6 | KJX93820 or KJY00786 | -
UF01932_C: 7,8-dihydroneopterin glycolaldehyde-lyase [6-(hydroxymethyl)-7,8-dihydropterin-forming] (4.1.2.25) | 7,8-dihydroneopterin -> 2-amino-6-(hydroxymethyl)-7,8-dihydropteridin-4-one + glycolaldehyde | cytosol | 4.1.2.25 | KJX92193 | -